2697500.4 (emmamglass/ProbioticsAndWomensHealth), a genome-scale metabolic model of Bhargavaea massiliensis: subsystems with one or two reactions
The model file names no subsystems; reactions are grouped by the subsystem or pathway that their identifiers have in BiGG, VMH, KEGG or MetaCyc, so a group may be only a fragment of its pathway.
The model names genes by KEGG entries, such as spor:SporoP33_01085. These are probably homologs, not this organism's own genes.

pyruvate fermentation to acetate and lactate I
- CoA + Pyruvate + NAD <=> Acetyl-CoA + NADH + CO2 in the cytosol. Pyruvate Dehydrogenase (EC 1.2.1.-, 1.2.1.M10, 1.2.4.1), encoded by spor:SporoP33_01085 or ppd:Ppro_1027 or nko:Niako_1591 or psyo:PB01_05515 or pln:Plano_2023 or baco:OXB_1904 or spsy:AZE41_16305 or nge:Natgr_3240 or ppla:BBI15_03485 or spor:SporoP33_01070.

superpathway of cytosolic glycolysis (plants), pyruvate dehydrogenase and TCA cycle
- 2-Oxoglutarate + NAD + CoA <=> Succinyl-CoA + NADH + CO2 in the cytosol. 2-Oxoglutarate dehydrogenase complex (EC 1.2.1.M9, 1.2.4.2, 1.8.1.4), encoded by spor:SporoP33_01085 or play:DNR44_011555 or psyo:PB01_05515 or ppla:BBI15_03485 or baco:OXB_2541.

molybdenum cofactor biosynthesis
- ATP + Molybdopterin <=> 5'-O-{[({[(5aR,8R,9aR)-2-amino-4-oxo-6-sulfanyl-7-sulfido-3,5,5a,8,9a,10-hexahydro-4H-pyrano[3,2-g]pteridin-8-yl]methoxy}phosphinato)oxy]phosphinato}adenosine + PPi in the cytosol. ATP:molybdopterin adenylyltransferase (EC 2.7.7.75), encoded by phc:BBI08_11080.
- Molybdate + H+ + 5'-O-{[({[(5aR,8R,9aR)-2-amino-4-oxo-6-sulfanyl-7-sulfido-3,5,5a,8,9a,10-hexahydro-4H-pyrano[3,2-g]pteridin-8-yl]methoxy}phosphinato)oxy]phosphinato}adenosine <=> Mo-molybdopterin + H2O + AMP in the cytosol. Adenylyl-Molybdopterin:Molybdate Molybdate Transferase (Amp-Forming) (EC 2.10.1.1), encoded by malg:MALG_02815 or pmar:B0X71_01615 or iva:Isova_2221 or aai:AARI_04680.

Phenylpropanoid biosynthesis
- 5-Hydroxyferuloyl-CoA + S-Adenosyl-L-methionine <=> Sinapoyl-CoA + S-Adenosyl-homocysteine + H+ in the cytosol. S-Adenosyl-L-Methionine:Caffeoyl-Coa 3-O-Methyltransferase (EC 2.1.1.104), encoded by bce:BC4378 or bif:N288_04360.
- beta-D-Glucosyl-2-coumarinate + H2O <=> beta-D-Glucose + 2-Coumarinate in the cytosol. Beta-D-Glucosyl-2-Coumarinate Glucohydrolase (EC 3.2.1.21), encoded by now:GBF35_11770 or noa:BKM31_32915 or lxy:O159_27230.

Butirosin and neomycin biosynthesis
- FMNH2 + NAD <=> FMN + NADH + H+ in the cytosol. FMNH2:NAD+ oxidoreductase (EC 1.5.1.-, 1.5.1.29, 1.5.1.39), encoded by lpw:LpgJCM5343_16810.
- NADPH + FMN + H+ <=> NADP + FMNH2 in the cytosol. FMN reductase (EC 1.5.1.-, 1.5.1.29, 1.5.1.38), encoded by vir:X953_15230 or vne:CFK40_00455 or spsy:AZE41_02205.

glycerol degradation V
- Phosphoenolpyruvate + Glycerone => Glycerone-phosphate + Pyruvate in the cytosol. Phosphoenolpyruvate:glycerone phosphotransferase (EC 2.7.1.121), encoded by led:BBK82_20850 or tpro:Ga0080559_TMP3676 or amyc:CU254_31160 or cub:BJK06_17685.

Biosynthesis of unsaturated fatty acids
- 3-Oxostearoyl-CoA + NADPH + H+ <=> 3-Hydroxystearoyl-CoA + NADP in the cytosol. rxn07573 (EC 1.1.1.-), encoded by gjf:M493_17165 or hli:HLI_08655 or pof:GS400_03325 or lpak:GDS87_02670 or spsy:AZE41_15215 or spae:E2C16_04305 or spae:E2C16_10600 or panc:E2636_10230 or dwd:DSCW_59070.

Aminoacyl-tRNA biosynthesis
- Glu-tRNA(Gln) + H2O + ATP + L-Glutamine <=> Gln-tRNA(Gln) + ADP + Phosphate + L-Glutamate + H+ in the cytosol. Glu-Trna(Gln):L-Glutamine Amido-Ligase(Adp-Forming) (EC 6.3.5.7), encoded by pnp:IJ22_43800 or jeo:JMA_11460 or vim:GWK91_12610 or bmh:BMWSH_1588 or bfd:NCTC4823_03888 or psyh:D0S48_16310 or lfu:HR49_03465.
- Asn-tRNA(Asn) + ADP + Phosphate + L-Glutamate + 2 H+ <=> Asp-tRNA(Asn) + H2O + ATP + L-Glutamine in the cytosol. Asp-tRNA(Asn):L-glutamine amido-ligase (ADP-forming) (EC 6.3.5.6), encoded by pnp:IJ22_43800 or jeo:JMA_11460 or vim:GWK91_12610 or bmh:BMWSH_1588 or bfd:NCTC4823_03888 or psyh:D0S48_16310 or lfu:HR49_03465.

cyanate degradation
- H+ + H2CO3 <=> H2O + CO2 in the cytosol. Carbonic acid hydro-lyase (EC 4.2.1.1), encoded by thu:AC731_016760 or fbt:D770_02950 or asip:AQUSIP_11000 or alg:AQULUS_11450.

acetyl-CoA fermentation to butanoate II
- 3-Hydroxybutanoyl-CoA + NADP <=> Acetoacetyl-CoA + NADPH + H+ in the cytosol. (S)-3-Hydroxybutanoyl-CoA:NADP+ oxidoreductase (EC 1.1.1.157, 1.1.1.36), encoded by acit:HPK19_11615 or spsy:AZE41_19620.

superpathway of seleno-compound metabolism
- Selenide + O-Acetyl-L-serine <=> Selenocysteine + Acetate in the cytosol. O3-Acetyl-L-serine acetate-lyase (adding hydrogen sulfide) (EC 2.5.1.47), encoded by cml:BN424_58 or acel:acsn021_34500 or gmc:GY4MC1_1621 or baco:OXB_1046.

Carbon fixation pathways in prokaryotes
- Propionyl-CoA + NADP <=> Acrylyl-CoA + NADPH + H+ in the cytosol. Propanoyl-Coa:Nadp+ 2-Oxidoreductase, Nucleus (EC 1.3.1.-, 1.3.1.84), encoded by ocn:CUC15_10345.

Biosynthesis of ansamycins
- Aminofructose 6-phosphate + ribose-5-phosphate <=> Iminoerythrose 4-phosphate + Sedoheptulose7-phosphate in the cytosol. 1-deoxy-1-imino-D-erythrose 4-phosphate synthase (EC 2.2.1.1), encoded by ccl:Clocl_1012 or ccl:Clocl_1013 or asw:CVS48_14175 or apv:Apar_0129 or baco:OXB_2135 or thas:C6Y53_11210.

Carbon fixation in photosynthetic organisms
- D-fructose-6-phosphate + Glyceraldehyde3-phosphate <=> D-Erythrose4-phosphate + D-Xylulose5-phosphate in the cytosol. Transketolase, Putative (EC 2.2.1.1), encoded by ccl:Clocl_1012 or ccl:Clocl_1013 or asw:CVS48_14175 or apv:Apar_0129 or baco:OXB_2135 or thas:C6Y53_11210.
- Glycerone-phosphate + D-Erythrose4-phosphate <=> Sedoheptulose 1,7-bisphosphate in the cytosol. Sedoheptulose 1,7-Bisphosphate D-Glyceraldehyde-3-Phosphate-Lyase (EC 4.1.2.-, 4.1.2.13), encoded by bmet:BMMGA3_16125.

Arachidonic acid metabolism
- 15(S)-HPETE + 2 GSH => Oxidized glutathione + 15(S)-HETE + H2O in the cytosol. Glutathione: 15-HPETE oxidoreductase (EC 1.11.1.9), encoded by hnv:DDQ68_09285 or mara:D0851_03755 or rst:ATY39_15175.
- 5(S)-HPETE + 2 GSH => 5-HETE + H2O + Oxidized glutathione in the cytosol. Glutathione: 5-HPETE oxidoreductase (EC 1.11.1.9), encoded by hnv:DDQ68_09285 or mara:D0851_03755 or rst:ATY39_15175.

Ascorbate and aldarate metabolism
- Glucurone + 2 H2O + NAD <=> D-Glucarate + NADH + 3 H+ in the cytosol. D-Glucuronolactone:NAD+ oxidoreductase (EC 1.2.1.3), encoded by spsy:AZE41_18795 or pdg:BCM40_04885.

Nitrotoluene degradation
- 2,4-Diamino-6-nitrotoluene + Acetyl-CoA => 4-Acetamido-2-amino-6-nitrotoluene + CoA in the cytosol. acetyl-CoA:2,4-diamino-6-nitrotoluene N-acetyltransferase (EC 2.3.1.5), encoded by mfj:MFLOJ_40720 or gom:D7316_01282.

Primary bile acid biosynthesis
- (25R)-3alpha,7alpha-Dihydroxy-5beta-cholestanoyl-CoA <=> (25S)-3alpha,7alpha-Dihydroxy-5beta-cholestanoyl-CoA in the cytosol. 3alpha,7alpha-dihydroxy-5beta-cholestanoyl-CoA 25-epimerase (EC 5.1.99.4), encoded by panc:E2636_13865.
- (25R)-3alpha,7alpha,12alpha-Trihydroxy-5beta-cholestan-26-oyl-CoA <=> (25S)-3alpha,7alpha,12alpha-Trihydroxy-5beta-cholestan-26-oyl-CoA in the cytosol. 3alpha,7alpha,12alpha-trihydroxy-5beta-cholestan-26-oyl-CoA25-epimerase (EC 5.1.99.4), encoded by panc:E2636_13865.

citrate lyase activation
- ATP + Dephospho-CoA <=> 2'-(5''-triphosphoribosyl)-3'-dephospho-CoA + Adenine in the cytosol. Atp:3'-Dephospho-Coa 5-Triphosphoribosyltransferase (EC 2.4.2.52, 2.7.8.25), encoded by auh:AWM75_07060.

Taurine and hypotaurine metabolism
- Taurine + Pyruvate <=> Sulfoacetaldehyde + L-Alanine in the cytosol. taurine:pyruvate aminotransferase (EC 2.6.1.77), encoded by spsy:AZE41_20715.
- (5-L-Glutamyl)-peptide + Taurine <=> 5-Glutamyl-taurine + Peptide in the cytosol. (5-L-Glutamyl)-Peptide:Taurine 5-Glutamyltransferase (EC 2.3.2.2), encoded by spsy:AZE41_00795 or pmar:B0X71_13415.

base-degraded thiamine salvage
- NH3 + Toxopyrimidine => (4-amino-2-methylpyrimidin-5-yl)methanaminium + H2O + H+ in the cytosol. 4-amino-5-aminomethyl-2-methylpyrimidine aminohydrolase (EC 3.5.99.2), encoded by pmat:BBI11_13555.

beta-alanine biosynthesis II
- ATP + CoA + Propionate => PPi + AMP + H+ + Propionyl-CoA in the cytosol. Propionate--Coa Ligase (EC 6.2.1.1, 6.2.1.17), encoded by baco:OXB_3292 or bfd:NCTC4823_03050 or baco:OXB_3310.

Lipoic acid metabolism
- (R)-Lipoic acid + ATP => PPi + Lipoyl-AMP in the cytosol. ATP:lipoate adenylyltransferase (EC 2.7.7.63), encoded by chy:CHY_0495 or plh:VT85_09320 or spae:E2C16_09990.
- Lipoyl-AMP + Apoprotein <=> Protein N6-(lipoyl)lysine + AMP + 2 H+ in the cytosol. rxn07585 (EC 2.7.7.63), encoded by chy:CHY_0495 or plh:VT85_09320 or spae:E2C16_09990.

Metabolism of xenobiotics by cytochrome P450
- Chloral hydrate + NADH + H+ <=> Trichloroethanol + H2O + NAD in the cytosol. Trichloroethanol:NAD+ oxidoreductase (EC 1.1.1.1), encoded by lys:LBYS11_11750 or baco:OXB_0569.

Naphthalene degradation
- (2-Naphthyl)methanol + NAD <=> 2-Naphthaldehyde + NADH + H+ in the cytosol. Alcohol:Nad+ Oxidoreductase (EC 1.1.1.1), encoded by lys:LBYS11_11750 or baco:OXB_0569.
- 1-Naphthalenemethanol + NAD <=> 1-Naphthaldehyde + NADH + H+ in the cytosol. 1-Hydroxymethylnaphthalene:Nad+ Oxidoreductase (EC 1.1.1.1), encoded by lys:LBYS11_11750 or baco:OXB_0569.

Retinol metabolism
- Retinol + NAD <=> Retinal + NADH + H+ in the cytosol. Retinol Dehydrogenase (EC 1.1.1.1, 1.1.1.105), encoded by lys:LBYS11_11750 or baco:OXB_0569.

Ether lipid metabolism
- Plasmenylethanolamine + H2O <=> 2-Acyl-1-(1-alkenyl)-sn-glycero-3-phosphate + H+ + Aminoethanol in the cytosol. R07385 (EC 3.1.4.4), encoded by prb:X636_23710 or nmu:Nmul_A1523.

Styrene degradation
- Acrylamide + H2O => Acrylate + NH3 in the cytosol. Acrylamidase (EC 3.5.1.4), encoded by pmat:BBI11_15010 or spsy:AZE41_03545 or lagg:B0E33_10030.
- 3-Vinylcatechol + O2 => 2-Hydroxy-6-oxoocta-2,4,7-trienoate + H+ in the cytosol. rxn03704 (EC 1.13.11.2), encoded by play:DNR44_001455.

Tropane, piperidine and pyridine alkaloid biosynthesis
- delta1-Piperideine-6-L-carboxylate + H2O + H+ <=> 2-Aminoadipate 6-semialdehyde in the cytosol. (S)-2-Amino-6-Oxohexanoate Hydro-Lyase (Spontaneous) (EC 1.4.1.18), encoded by spsy:AZE41_20080.
- H2O + NAD + L-Lysine <=> Allysine + NADH + NH3 + H+ in the cytosol. L-Lysine:NAD+ 6-oxidoreductase (deaminating) (EC 1.4.1.18), encoded by spsy:AZE41_20080.

Ethylbenzene degradation
- Benzoyl acetyl-CoA + CoA <=> Benzoyl-CoA + Acetyl-CoA in the cytosol. R05506 (EC 2.3.1.-, 2.3.1.16), encoded by baco:OXB_0081 or spae:E2C16_02340.

unsaturated, even numbered fatty acid beta-oxidation
- 3-Hydroxybutanoyl-CoA <=> H2O + Crotonyl-CoA in the cytosol. Atech2 (EC 4.2.1.119, 4.2.1.17, 4.2.1.55), encoded by dex:HWD60_13890.

Glycosphingolipid biosynthesis - ganglio series
- GM2 + H2O <=> N-Acetyl-beta-D-galactosamine + GM3 in the cytosol. N-Acetyl-D-galactosaminyl-(N-acetylneuraminyl)-D-galactosyl-D- glucosylceramide N-acetylhexosaminohydrolase (EC 3.2.1.52), encoded by fbe:FF125_09250.

Lipopolysaccharide biosynthesis
- UDP-2,3-bis(3-hydroxytetradecanoyl)glucosamine + Lipid X <=> Lipid A disaccharide + UDP in the cytosol. Udp-2,3-Bis(3-Hydroxytetradecanoyl)Glucosamine:2,3-Bis-(3-Hydroxytetradecanoyl)-Alpha-D-Glucosaminyl-1-Phosphate 2,3-Bis(3-Hydroxytetradecanoyl)-Glucosaminyltransferase (EC 2.4.1.182), encoded by bacc:BRDCF_p905.
- KDO-lipid IV(A) + ATP <=> 4-O-Phospho-alpha-Kdo-(2->6)-lipid IVA + ADP + H+ in the cytosol. Atp:(Kdo)-Lipid Iva 3-Deoxy-Alpha-D-Manno-Oct-2-Ulopyranose 4-Phosphotransferase (EC 2.7.1.166), encoded by sfr:Sfri_3935.

Biosynthesis of 12-, 14- and 16-membered macrolides
- dTDP-L-mycarose + Demethyllactenocin <=> Demethylmacrocin + dTDP in the cytosol. Dtdp-L-Mycarose:Demethyllactenocin 4'-O-Alpha-Mycarosyltransferase (EC 2.4.1.-), encoded by ag:AAD41824.

Puromycin biosynthesis
- N-Acetylpuromycin + H2O <=> Puromycin + Acetate in the cytosol. R05677, encoded by ag:CAA63158.

S-methyl-5'-thioadenosine degradation III
- H2O + H+ + 5-Methylthioadenosine <=> 5'-Deoxy-5'-methylthioinosine + NH3 in the cytosol. S-Methyl-5'-Thioadenosine Amidohydrolase (EC 3.5.4.31), encoded by bpsl:WS57_10620.

Penicillin and cephalosporin biosynthesis
- Penam + H2O <=> 6-Aminopenicillanate + Carboxylic acid in the cytosol. Penicillin amidohydrolase (EC 3.5.1.11), encoded by ppla:BBI15_14275.

C5-Branched dibasic acid metabolism
- Itaconate + ATP + CoA <=> Itaconyl-CoA + ADP + Phosphate in the cytosol. Itaconate--CoA ligase (ADP-forming) (EC 6.2.1.5), encoded by baco:OXB_2029 or pll:I858_013305.

Xylene degradation
- 4-Methylcatechol + O2 => 2-Hydroxy-5-methyl-cis,cis-muconic semialdehyde + H+ in the cytosol. 4-Methylcatechol:oxygen 2,3-oxidoreductase(decyclizing) (EC 1.13.11.2), encoded by play:DNR44_001455.
- 3-Methylcatechol + O2 => 2-Hydroxy-6-oxo-hept-2,4-dienoate + H+ in the cytosol. 3-Methylcatechol:oxygen 2,3-oxidoreductase(decyclizing) (EC 1.13.11.2), encoded by play:DNR44_001455.

Sphingolipid metabolism
- Sulfatide + H2O <=> Cerebroside + Sulfate + H+ in the cytosol. Sulfatide sulfohydrolase (EC 3.1.6.1, 3.1.6.8), encoded by vir:X953_15095 or auh:AWM75_02310 or asan:AWM72_02995.

N-Glycan biosynthesis
- Dolichyl phosphate + H+ + GDP-mannose <=> Dolichyl phosphate D-mannose + GDP in the cytosol. GDPmannose:dolichyl-phosphate O-beta-D-mannosyltransferase (EC 2.4.1.83), encoded by fnu:FN1094.

Steroid biosynthesis
- 2 Farnesyldiphosphate => PPi + H+ + Presqualene diphosphate in the cytosol. Farnesyl-diphosphate:farnesyl-diphosphate farnesyltransferase (EC 2.5.1.-, 2.5.1.103, 2.5.1.21), encoded by bfd:NCTC4823_04052.
- Presqualene diphosphate + NADPH => Supraene + NADP + PPi in the cytosol. SQS (EC 1.3.1.96, 2.5.1.21), encoded by bfd:NCTC4823_04052.

superpathway of ergosterol biosynthesis I
- NADPH + 2 Farnesyldiphosphate => NADP + 2 PPi + H+ + Supraene in the cytosol. Farnesyl-diphosphate farnesyltransferase (EC 2.5.1.21), encoded by bfd:NCTC4823_04052.

enterobacterial common antigen biosynthesis
- UDP-N-acetylglucosamine + Undecaprenylphosphate <=> Undecaprenyl diphospho N-acetyl-glucosamine + UMP in the cytosol. Udp-N-Acetyl-D-Glucosamine:Undecaprenyl-Phosphate N-Acetyl-D-Glucosamine Phosphotransferase (EC 2.7.8.33), encoded by pmar:B0X71_13205.

D-Arginine and D-ornithine metabolism
- D-Arginine + 2-Oxo acid <=> 2-Oxo-5-guanidinopentanoate + D-Amino acid in the cytosol. D-Arginine:2-oxoglutarate aminotransferase (EC 2.6.1.21), encoded by spsy:AZE41_07415.
- D-Ornithine + 2-Oxo acid <=> 2-Oxo-5-aminovalerate + D-Amino acid in the cytosol. D-Ornithine:2-oxoglutarate aminotransferase (EC 2.6.1.21), encoded by spsy:AZE41_07415.

oleoresin monoterpene volatiles biosynthesis
- Geranyldiphosphate => (-)-beta-Phellandrene + PPi + H+ in the cytosol. (-)-Beta-Phellandrene Synthase (EC 4.2.3.52), no gene assigned.

nitrate reduction I (denitrification)
- Nitrite [extracellular] + Nitrate [extracellular] <=> Nitrite [cytosol] + Nitrate [cytosol]. nitrate transport in via nitrite antiport, no gene assigned.

superpathway of fatty acid biosynthesis initiation (E. coli)
- Malonyl-acyl-carrierprotein- <=> CO2 + Acetyl-ACP in the cytosol. Malonyl-[Acyl-Carrier-Protein] Carboxy-Lyase (EC 2.3.1.-, 2.3.1.41, 4.1.1.-), no gene assigned.

9-decynoate biosynthesis
- Decanoate + ATP + ACP <=> PPi + AMP + H+ + Decanoyl-ACP in the cytosol. acyl-[acyl-carrier-protein] synthetase  (n-C10:0) (EC 6.2.1.20), no gene assigned.

L-lysine biosynthesis I
- Pyruvate + L-Aspartate4-semialdehyde => Dihydrodipicolinate + 2 H2O + H+ in the cytosol. L-Aspartate-4-Semialdehyde Hydro-Lyase (Adding Pyruvate And Cyclizing) (EC 4.2.1.52), no gene assigned.

iron reduction and absorption
- 2 Fe2+ [extracellular] <=> 2 Fe2+ [cytosol]. RXN-9458.ce, no gene assigned.

rubber biosynthesis
- Isopentenyldiphosphate + Farnesyldiphosphate => trans,trans,cis-Geranylgeranyl diphosphate + PPi + H+ in the cytosol. Farnesyl Diphosphate:Isopentenyl Diphosphate Farnesyl Cistransferase (EC 2.5.1.-), no gene assigned.

poly(ribitol phosphate) wall teichoic acid biosynthesis I (B. subtilis)
- Undecaprenyl diphospho N-acetyl-glucosamine + UDP-N-acetyl-D-mannosamine <=> N-Acetyl-beta-D-mannosaminyl-1,4-N-acetyl-D- glucosaminyldiphosphoundecaprenol + UDP in the cytosol. Udp-N-Acetyl-D-Mannosamine:N-Acetyl-Beta-D-Glucosaminyldiphosphoundecaprenol Beta-1,4-N-Acetylmannosaminyltransferase (EC 2.4.1.187), no gene assigned.

assimilatory sulfate reduction II
- 3 H2O + H2S + 6 Oxidized-ferredoxins <=> 6 H+ + Sulfite + 6 Reduced-ferredoxins in the cytosol. SULFITE-REDUCTASE-FERREDOXIN-RXN (EC 1.8.7.1), no gene assigned.

capsaicin biosynthesis
- 3 H2O + H+ + Isobutyryl-CoA + 2 Malonyl-acyl-carrierprotein- <=> (E)-8-methyl-6-nonenoate + 4 O2 + CoA + 2 ACP in the cytosol. RXN-8926, no gene assigned.
- 9 NADPH + 8 H+ + Isobutyryl-CoA + 2 Malonyl-acyl-carrierprotein- <=> 5 H2O + 9 NADP + CoA + 2 ACP + (E)-8-methyl-6-nonenoate in the cytosol. rxn41088_c, no gene assigned.

hydrogen production I
- NAD + 2 H2 + 2 Oxidized-ferredoxins <=> NADH + 3 H+ + 2 Reduced-ferredoxins in the cytosol. bifurcating [FeFe] hydrogenase (EC 1.12.1.4), no gene assigned.

L-methionine biosynthesis IV (archaea)
- 3 H+ + H2S + L-Aspartate4-semialdehyde + 2 Reduced-ferredoxins <=> H2O + Homocysteine + 2 Oxidized-ferredoxins in the cytosol. rxn41427_c (EC 2.8.1.m), no gene assigned.

nitrite-dependent anaerobic methane oxidation
- 2 NO <=> O2 + N2 in the cytosol. R09996, no gene assigned.